Organism: Candidatus Photodesmus blepharonis. Proteins placed by automatic annotation (unreviewed entries).

Member: phosphatidylglycerol--prolipoprotein diacylglyceryl transferase (EC 2.5.1.145). Genes: lgt (CF67_05021, A0A084CMI8)
  L-cysteinyl-[prolipoprotein] + a 1,2-diacyl-sn-glycero-3-phospho-(1'-sn-glycerol) = an S-1,2-diacyl-sn-glyceryl-L-cysteinyl-[prolipoprotein] + sn-glycerol 1-phosphate + H(+) [RHEA:56712]

Pathway: lipoprotein biosynthesis (diacylglyceryl transfer) (protein modification) in Candidatus Photodesmus blepharonis.
